Carbohydrate-active enzymes of one genome, by CAZy family (locus or protein name [GenBank protein]).
Glycoside Hydrolases (GH) in 35 proteins; GlycosylTransferases (GT) in 57 proteins; Polysaccharide Lyases (PL) in 1 proteins; Carbohydrate Esterases (CE) in 9 proteins; Auxiliary Activitys (AA) in 1 proteins; Carbohydrate-Binding Modules (CBM) in 5 proteins

GH1 (3): Tcur_2184 [ACY97750.1]; β-glucosidase (Tcur_1733) [ACY97307.1]; Tcur_4773 [ACZ00292.1]
GH3 (1): Tcur_4025 [ACY99554.1]
GH4 (1): Tcur_3858 [ACY99387.1]
GH5 (1): Tcur_1364 [ACY96946.1]
GH6 (1): Tcur_1738 [ACY97312.1]
GH13 (3): Tcur_1739 [ACY97313.1]; Tcur_3583 [ACY99118.1]; Tcur_3584 [ACY99119.1]
GH15 (2): Tcur_4222 [ACY99749.1]; Tcur_3218 [ACY98757.1]
GH25 (2): Tcur_2356 [ACY97921.1]; Tcur_0555 [ACY96152.1]
GH26 (2): Tcur_4187 [ACY99714.1]; Tcur_0986 (probable frameshift) (fragment) [ACY96572.1]
GH39 (1): Tcur_3601 [ACY99135.1]
GH43 (2): Tcur_0628 [ACY96223.1]; Tcur_2813 [ACY98358.1]
GH63 (2): Tcur_2002 [ACY97569.1]; Tcur_3185 [ACY98726.1]
GH65 (3): Tcur_4794 [ACZ00312.1]; Tcur_3531 [ACY99067.1]; Tcur_2817 [ACY98362.1]
GH77 (1): Tcur_1347 [ACY96929.1]
GH178 (1): Tcur_3660 [ACY99193.1]
GH184 (1): Tcur_1170 [ACY96753.1]
GHnc (5): Tcur_0982 [ACY96568.1]; Tcur_1103 [ACY96688.1]; Tcur_1690 [ACY97265.1]; Tcur_3832 [ACY99363.1]; Tcur_1077 [ACY96663.1]
GT1 (4): Tcur_4758 [ACZ00279.1]; Tcur_2790 [ACY98335.1]; Tcur_2526 [ACY98087.1]; Tcur_2776 [ACY98322.1]
GT2 (23): Tcur_0636 [ACY96231.1]; Tcur_1005 [ACY96591.1]; Tcur_4105 [ACY99633.1]; Tcur_2350 [ACY97915.1]; Tcur_0976 [ACY96562.1]; Tcur_3586 [ACY99121.1]; Tcur_0630 [ACY96225.1]; Tcur_3994 [ACY99523.1]; Tcur_0640 [ACY96235.1]; Tcur_1212 [ACY96795.1]; Tcur_0625 [ACY96220.1]; Tcur_0116 [ACY95724.1]; Tcur_0439 [ACY96037.1]; Tcur_0642 [ACY96237.1]; Tcur_2088 [ACY97654.1]; Tcur_2359 [ACY97924.1]; Tcur_3652 [ACY99186.1]; Tcur_4069 [ACY99598.1]; Tcur_4093 [ACY99621.1]; Tcur_4098 [ACY99626.1]; Tcur_4113 [ACY99641.1]; Tcur_4186 [ACY99713.1]; Tcur_3588 [ACY99123.1]
GT4 (14): Tcur_0080 [ACY95688.1]; Tcur_3059 [ACY98601.1]; Tcur_4240 [ACY99767.1]; Tcur_0631 [ACY96226.1]; Tcur_2102 [ACY97668.1]; Tcur_3993 [ACY99522.1]; Tcur_4092 [ACY99620.1]; Tcur_1891 [ACY97461.1]; Tcur_0695 [ACY96288.1]; Tcur_2176 [ACY97742.1]; Tcur_2460 [ACY98022.1]; Tcur_2747 [ACY98294.1]; Tcur_3658 [ACY99191.1]; Tcur_1211 [ACY96794.1]
GT14 (1): Tcur_1018 [ACY96604.1]
GT20 (2): Tcur_1967 [ACY97534.1]; Tcur_0800 [ACY96391.1]
GT26 (1): Tcur_1019 [ACY96605.1]
GT28 (1): Tcur_2926 [ACY98468.1]
GT35 (1): Tcur_3582 [ACY99117.1]
GT39 (1): Tcur_0972 [ACY96558.1]
GT51 (4): Tcur_4921 [ACZ00437.1]; Tcur_1268 [ACY96851.1]; Tcur_1026 [ACY96612.1]; Tcur_4955 [ACZ00471.1]
GT81 (1): Tcur_2488 [ACY98049.1]
GT87 (1): Tcur_0119 [ACY95726.1]
GT119 (3): Tcur_2927 [ACY98469.1]; Tcur_1543 [ACY97119.1]; Tcur_0066 [ACY95674.1]
PL1 (1): Tcur_2436 [ACY97999.1]
CE4 (2): Tcur_1147 [ACY96732.1]; Tcur_4717 [ACZ00239.1]
CE5 (3): Tcur_1519 [ACY97095.1]; Tcur_1514 [ACY97090.1]; Tcur_1515 [ACY97091.1]
CE9 (1): Tcur_4031 [ACY99560.1]
CE14 (3): Tcur_1904 [ACY97474.1]; Tcur_1131 [ACY96716.1]; Tcur_1066 [ACY96652.1]
AA10 (1): Tcur_4563 (fragment) [ACZ00089.1]
CBM2 (1): Tcur_3442 [ACY98980.1]
CBM48+GH13 (3): Tcur_3603 [ACY99137.1]; Tcur_1775 [ACY97349.1]; Tcur_4123 [ACY99651.1]
CBMnc (1): Tcur_0280 [ACY95884.1]

This is Thermomonospora curvata DSM 43183.